GMP biosynthesis in Capnocytophaga felis

Class: Purine metabolism. Proteins placed by automatic annotation (unreviewed entries).

Sub-pathway: GMP from XMP (L-Gln route)
Step 1 of 1: GMP synthase (glutamine-hydrolyzing) (EC 6.3.5.2). Genes: guaA (RCZ01_01630, A0A5M4B5I7)
  XMP + L-glutamine + ATP + H2O = GMP + L-glutamate + AMP + diphosphate + 2 H(+) [RHEA:11680]
